Lipoprotein biosynthesis (signal peptide cleavage) in Serpentinicella alkaliphila

Class: Protein modification. Proteins placed by automatic annotation (unreviewed entries).

Other members. Genes: lspA (EDD79_104011, A0A4R2T5R3)
